Organism: Zea mays Ky21
Source: MaizeGDB_E2P2_Ky21 E2P2 pathway table (computationally predicted pathway/genome database)

Reaction steps:
1. 1-18:1-2-16:0-monogalactosyldiacylglycerol + dioxygen + 2 reduced ferredoxin [iron-sulfur] cluster + 2 H+ => 1-18:2-2-16:0-monogalactosyldiacylglycerol + 2 H2O + 2 oxidized ferredoxin [iron-sulfur] cluster (EC 1.14.19.23)
   enzyme: acyl-lipid (n+3)-(Z)-desaturase (ferredoxin), encoded by Zm00031ab042780
2. 1-18:2-2-16:0-monogalactosyldiacylglycerol + dioxygen + 2 reduced ferredoxin [iron-sulfur] cluster + 2 H+ => 1-18:3-2-16:0-monogalactosyldiacylglycerol + 2 H2O + 2 oxidized ferredoxin [iron-sulfur] cluster (EC 1.14.19.35)
   enzyme: sn-2 acyl-lipid omega-3 desaturase (ferredoxin), encoded by Zm00031ab013740, Zm00031ab115920, Zm00031ab412840
3. 1-18:3-2-16:0-monogalactosyldiacylglycerol + dioxygen + 2 reduced ferredoxin [iron-sulfur] cluster + 2 H+ => 1-18:3-2-16:1-monogalactosyldiacylglycerol + 2 H2O + 2 oxidized ferredoxin [iron-sulfur] cluster (EC 1.14.19.42)
   no enzyme is linked to this step in the database
4. 1-18:2-2-16:0-monogalactosyldiacylglycerol + dioxygen + 2 reduced ferredoxin [iron-sulfur] cluster + 2 H+ => 1-18:2-2-16:1-monogalactosyldiacylglycerol + 2 H2O + 2 oxidized ferredoxin [iron-sulfur] cluster (EC 1.14.19.42)
   no enzyme is linked to this step in the database
   follows step 1
5. 1-18:1-2-16:0-monogalactosyldiacylglycerol + dioxygen + 2 reduced ferredoxin [iron-sulfur] cluster + 2 H+ => 1-18:1-2-16:1-monogalactosyldiacylglycerol + 2 H2O + 2 oxidized ferredoxin [iron-sulfur] cluster (EC 1.14.19.42)
   no enzyme is linked to this step in the database
6. 1-18:1-2-16:1-monogalactosyldiacylglycerol + dioxygen + 2 reduced ferredoxin [iron-sulfur] cluster + 2 H+ => 1-18:2-2-16:1-monogalactosyldiacylglycerol + 2 H2O + 2 oxidized ferredoxin [iron-sulfur] cluster (EC 1.14.19.23)
   no enzyme is linked to this step in the database
7. 1-18:2-2-16:1-monogalactosyldiacylglycerol + dioxygen + 2 reduced ferredoxin [iron-sulfur] cluster + 2 H+ => 1-18:3-2-16:1-monogalactosyldiacylglycerol + 2 H2O + 2 oxidized ferredoxin [iron-sulfur] cluster (EC 1.14.19.35)
   no enzyme is linked to this step in the database
   follows step 4
8. 1-18:3-2-16:1-monogalactosyldiacylglycerol + dioxygen + 2 reduced ferredoxin [iron-sulfur] cluster + 2 H+ => 1-18:3-2-16:2-monogalactosyldiacylglycerol + 2 H2O + 2 oxidized ferredoxin [iron-sulfur] cluster (EC 1.14.19.23)
   no enzyme is linked to this step in the database
   follows step 3
9. 1-18:1-2-16:1-monogalactosyldiacylglycerol + dioxygen + 2 reduced ferredoxin [iron-sulfur] cluster + 2 H+ => 1-18:1-2-16:2-monogalactosyldiacylglycerol + 2 H2O + 2 oxidized ferredoxin [iron-sulfur] cluster (EC 1.14.19.23)
   no enzyme is linked to this step in the database
   follows step 5
10. 1-18:1-2-16:2-monogalactosyldiacylglycerol + dioxygen + 2 reduced ferredoxin [iron-sulfur] cluster + 2 H+ => 1-18:2-2-16:2-monogalactosyldiacylglycerol + 2 H2O + 2 oxidized ferredoxin [iron-sulfur] cluster (EC 1.14.19.23)
   no enzyme is linked to this step in the database
11. 1-18:2-2-16:2-monogalactosyldiacylglycerol + dioxygen + 2 reduced ferredoxin [iron-sulfur] cluster + 2 H+ => 1-18:3-2-16:2-monogalactosyldiacylglycerol + 2 H2O + 2 oxidized ferredoxin [iron-sulfur] cluster (EC 1.14.19.35)
   no enzyme is linked to this step in the database
12. 1-18:3-2-16:2-monogalactosyldiacylglycerol + dioxygen + 2 reduced ferredoxin [iron-sulfur] cluster + 2 H+ => 1-18:3-2-16:3-monogalactosyldiacylglycerol + 2 H2O + 2 oxidized ferredoxin [iron-sulfur] cluster (EC 1.14.19.35)
   no enzyme is linked to this step in the database
   follows step 8
13. 1-18:1-2-16:2-monogalactosyldiacylglycerol + dioxygen + 2 reduced ferredoxin [iron-sulfur] cluster + 2 H+ => 1-18:1-2-16:3-monogalactosyldiacylglycerol + 2 H2O + 2 oxidized ferredoxin [iron-sulfur] cluster (EC 1.14.19.35)
   no enzyme is linked to this step in the database
   follows step 9
14. 1-18:1-2-16:3-monogalactosyldiacylglycerol + dioxygen + 2 reduced ferredoxin [iron-sulfur] cluster + 2 H+ => 1-18:2-2-16:3-monogalactosyldiacylglycerol + 2 H2O + 2 oxidized ferredoxin [iron-sulfur] cluster (EC 1.14.19.23)
   no enzyme is linked to this step in the database
15. 1-18:2-2-16:1-monogalactosyldiacylglycerol + dioxygen + 2 reduced ferredoxin [iron-sulfur] cluster + 2 H+ => 1-18:2-2-16:2-monogalactosyldiacylglycerol + 2 H2O + 2 oxidized ferredoxin [iron-sulfur] cluster (EC 1.14.19.23)
   no enzyme is linked to this step in the database
   follows step 4
16. 1-18:2-2-16:2-monogalactosyldiacylglycerol + dioxygen + 2 reduced ferredoxin [iron-sulfur] cluster + 2 H+ => 1-18:2-2-16:3-monogalactosyldiacylglycerol + 2 H2O + 2 oxidized ferredoxin [iron-sulfur] cluster (EC 1.14.19.35)
   no enzyme is linked to this step in the database
   follows step 10
17. 1-18:2-2-16:3-monogalactosyldiacylglycerol + dioxygen + 2 reduced ferredoxin [iron-sulfur] cluster + 2 H+ => 1-18:3-2-16:3-monogalactosyldiacylglycerol + 2 H2O + 2 oxidized ferredoxin [iron-sulfur] cluster (EC 1.14.19.35)
   no enzyme is linked to this step in the database
   follows step 14
18. 1-18:2-2-18:2-monogalactosyldiacylglycerol + dioxygen + 2 reduced ferredoxin [iron-sulfur] cluster + 2 H+ => 1-18:3-2-18:2-monogalactosyldiacylglycerol + 2 H2O + 2 oxidized ferredoxin [iron-sulfur] cluster (EC 1.14.19.35)
   no enzyme is linked to this step in the database
19. 1-18:3-2-18:2-monogalactosyldiacylglycerol + dioxygen + 2 reduced ferredoxin [iron-sulfur] cluster + 2 H+ => 1-18:3-2-18:3-monogalactosyldiacylglycerol + 2 H2O + 2 oxidized ferredoxin [iron-sulfur] cluster (EC 1.14.99.35)
   no enzyme is linked to this step in the database
20. 1-18:2-2-18:2-monogalactosyldiacylglycerol + dioxygen + 2 reduced ferredoxin [iron-sulfur] cluster + 2 H+ => 1-18:2-2-18:3-monogalactosyldiacylglycerol + 2 H2O + 2 oxidized ferredoxin [iron-sulfur] cluster (EC 1.14.19.35)
   no enzyme is linked to this step in the database
21. 1-18:2-2-18:3-monogalactosyldiacylglycerol + dioxygen + 2 reduced ferredoxin [iron-sulfur] cluster + 2 H+ => 1-18:3-2-18:3-monogalactosyldiacylglycerol + 2 H2O + 2 oxidized ferredoxin [iron-sulfur] cluster (EC 1.14.19.35)
   no enzyme is linked to this step in the database
22. 1-18:1-2-16:0-digalactosyldiacylglycerol + dioxygen + 2 reduced ferredoxin [iron-sulfur] cluster + 2 H+ => 1-18:2-2-16:0-digalactosyldiacylglycerol + 2 H2O + 2 oxidized ferredoxin [iron-sulfur] cluster (EC 1.14.19.23)
   no enzyme is linked to this step in the database
23. 1-18:2-2-16:0-digalactosyldiacylglycerol + dioxygen + a reduced two electron carrier => 1-18:3-2-16:0-digalactosyldiacylglycerol + 2 H2O + an oxidized electron carrier (EC 1.14.19.35)
   no enzyme is linked to this step in the database
24. 1-18:2-2-18:2-digalactosyldiacylglycerol + dioxygen + 2 reduced ferredoxin [iron-sulfur] cluster + 2 H+ => 1-18:2-2-18:3-digalactosyldiacylglycerol + 2 H2O + 2 oxidized ferredoxin [iron-sulfur] cluster (EC 1.14.19.35)
   no enzyme is linked to this step in the database
25. 1-18:2-2-18:3-digalactosyldiacylglycerol + dioxygen + 2 reduced ferredoxin [iron-sulfur] cluster + 2 H+ => 1-18:3-2-18:3-digalactosyldiacylglycerol + 2 H2O + 2 oxidized ferredoxin [iron-sulfur] cluster (EC 1.14.19.35)
   no enzyme is linked to this step in the database
26. 1-18:2-2-18:2-digalactosyldiacylglycerol + dioxygen + 2 reduced ferredoxin [iron-sulfur] cluster + 2 H+ => 1-18:3-2-18:2-digalactosyldiacylglycerol + 2 H2O + 2 oxidized ferredoxin [iron-sulfur] cluster (EC 1.14.19.35)
   no enzyme is linked to this step in the database
27. 1-18:3-2-18:2-digalactosyldiacylglycerol + dioxygen + 2 reduced ferredoxin [iron-sulfur] cluster + 2 H+ => 1-18:3-2-18:3-digalactosyldiacylglycerol + 2 H2O + 2 oxidized ferredoxin [iron-sulfur] cluster (EC 1.14.19.35)
   no enzyme is linked to this step in the database
28. 1-16:0-2-18:2-digalactosyldiacylglycerol + dioxygen + 2 reduced ferredoxin [iron-sulfur] cluster + 2 H+ => 1-16:0-2-18:3-digalactosyldiacylglycerol + 2 H2O + 2 oxidized ferredoxin [iron-sulfur] cluster (EC 1.14.19.35)
   no enzyme is linked to this step in the database

Genes (4): Zm00031ab042780, Zm00031ab013740, Zm00031ab115920, Zm00031ab412840

Pathway name: glycolipid desaturation

Identifier: PWY-782
Synonyms: fatty acid desaturation; polyunsaturated glycolipid biosynthesis
Pathway class: Glycolipid Biosynthesis
Linked pathways: 1-18:2-2-18:2-monogalactosyldiacylglycerol -> galactolipid biosynthesis I; 1-16:0-2-18:2-digalactosyldiacylglycerol -> galactolipid biosynthesis I; 1-18:1-2-16:0-digalactosyldiacylglycerol -> galactolipid biosynthesis I; 1-18:2-2-18:2-digalactosyldiacylglycerol -> galactolipid biosynthesis I; 1-18:1-2-16:0-monogalactosyldiacylglycerol -> galactolipid biosynthesis I
Evidence in the reference record: computational

Summary (from the reference record of this pathway):
Fatty acids constitute a major component of plant membranes in the form of glycerolipids, mainly phosphoglycerolipids and glycosylglycerolipids. The majority of them have C16 or C18 carbon chains and are attached to the sn-1 and sn-2 positions of the glycerol backbone. In Arabidopsis, the major fatty acids are C16:0, C16:1, C16:2, C16:3, C18:1, C18:2, and C18:3. Unsaturated fatty acids are significant to membrane functions such as photosynthesis and cold tolerance. C16:3 and C18:3 together make up more than 90% of the fatty acid content of monogalactosyldiacylglycerol (MGDG), a major glycosylglycerolipid of leaf chloroplast membranes. C18:1 is desaturated from C18:0 in the form of stearoyl-ACP (oleate biosynthesis I (plants)) and is subsequently incorporated into glycerolipids. The rest of the unsaturated fatty acids, C16:1, C16:2, C16:3, C18:2 and C18:3, on the other hand, are desaturated from C16:0 or C18:1 after C16:0 and C18:1 are incorporated into glycerolipids. These latter desaturation processes are catalyzed by membrane-bound fatty acid desaturases, and occur in chloroplasts and ER. Fatty acid desaturation is best studied in Arabidopsis using desaturase mutants. The depicted glycosylglyceride desaturation pathway illustrates the biosynthesis of 18:3-16:3-MGDG and 18:3-18:3-DGDG, the two most abundant glycosylglycerolipid found in chloroplast membranes. It is noteworthy that desaturation occurs on both sn-1 and sn-2 acyl chains, and that the order of the desaturation steps on one chain versus the other is not known. Here, all the possible steps are presented.
